Target: Llgl2
Organism: Rattus norvegicus (translated from human by orthology)
Evidence: text mining, prediction, high-throughput screens or automatic expansion of pathway diagrams; not curated as such by hand
Identifier: A0A8I5Y153

Text-mined or predicted regulation:
1. Transcription factors without a cited paper, each regulates transcription of Llgl2: A0A8I5ZMQ8 [ENCODE-proximal, PAZAR, DoRothEA confidence D]; A0A8I5ZW83, A6IHA5, A6JCE7, A6K4S7, Cux1, Esr2, Etv4, Kdm5b, Mbd1, Mbd3, Mnt, Ncoa2, Nr2f1, Pgr, Snai2, Srebf1, Srebf2, Zkscan1 [ReMap, DoRothEA confidence D]; E2f4, Egr1, Fos, Gata3, Zfp263 [PAZAR, DoRothEA confidence D]; Ep300 [ENCODE-distal]; Esr1 [PAZAR, ReMap, DoRothEA confidence B]; Esrra, Klf5, Sox9 [ARACNe-GTEx, ReMap, DoRothEA confidence C]; Foxa1, Hnf4a [ARACNe-GTEx, PAZAR, DoRothEA confidence D]; Prdm14, Tfap2a [HOCOMOCO, ReMap, DoRothEA confidence C]; Tfap2c [HOCOMOCO, PAZAR, ReMap, DoRothEA confidence B]